RNA processing > pre-RNA splicing > U2-type-intron-specific major spliceosome > U1/U2/U4/U5-associated Sm accessory ribonucleoprotein complex > component Sm-G
Solanum lycopersicum, MapMan bin assignment (MapMan store resource 539)

Identifier: 16.1.1.6.7
Parent bin: RNA processing > pre-RNA splicing > U2-type-intron-specific major spliceosome > U1/U2/U4/U5-associated Sm accessory ribonucleoprotein complex

Genes assigned to this bin (3):
- LOC101264989 (probable small nuclear ribonucleoprotein G)
- LOC104644453 (putative pentatricopeptide repeat-containing protein At5g37570)
- Solyc05g055260
